Organism: Brachypodium distachyon
Source: MapMan bin assignment (PLAZA 5.0)

Genes assigned to this bin (1):
- LOC100821269 (arginase 1, mitochondrial)

MapMan bin: Amino acid metabolism > degradation > arginine > arginase
Identifier: 4.2.1.1
Parent bin: Amino acid metabolism > degradation > arginine
